L-proline biosynthesis in Hymenobacter fodinae

Class: Amino-acid biosynthesis. Proteins placed by automatic annotation (unreviewed entries).

Sub-pathway: L-glutamate 5-semialdehyde from L-glutamate
Step 1 of 2: glutamate 5-kinase (EC 2.7.2.11). Genes: proB (EU556_08770, A0A4Z0P7C0)
  L-glutamate + ATP = L-glutamyl 5-phosphate + ADP [RHEA:14877]
Step 2 of 2: glutamate-5-semialdehyde dehydrogenase (EC 1.2.1.41). Genes: proA (EU556_08765, A0A4Z0P611)
  L-glutamate 5-semialdehyde + phosphate + NADP(+) = L-glutamyl 5-phosphate + NADPH + H(+) [RHEA:19541]

Sub-pathway: L-proline from L-glutamate 5-semialdehyde
Step 1 of 1: pyrroline-5-carboxylate reductase (EC 1.5.1.2). Genes: proC (EU556_23495, A0A4Z0P2R1)
  L-proline + NADP(+) = (S)-1-pyrroline-5-carboxylate + NADPH + 2 H(+) [RHEA:14109]
  L-proline + NAD(+) = (S)-1-pyrroline-5-carboxylate + NADH + 2 H(+) [RHEA:14105]

Not placed at a step:
Other members. Genes: rocD (EU556_02070, A0A4Z0PAP4)
